Pathway: Acarbose and validamycin biosynthesis - Streptomyces laurentii
KEGG pathway slau00525
Organism: Streptomyces laurentii (Prokaryotes > Bacteria > Actinomycetota > Streptomyces)
The steps and any description are KEGG's general ones. This genome's genes are matched to them by orthology.
Class: Metabolism > Biosynthesis of other secondary metabolites

[Reactions]
Acarbose => Acarbose 7IV-phosphate. ATP + Acarbose <=> ADP + Acarbose 7IV-phosphate (R11184, EC 2.7.1.187). Catalysed by acarbose 7IV-phosphotransferase: SLA_7384.
D-Glucose 1-phosphate => dTDP-glucose. dTTP + D-Glucose 1-phosphate <=> Diphosphate + dTDP-glucose (R02328, EC 2.7.7.24). Catalysed by glucose-1-phosphate thymidylyltransferase: SLA_2261.
dTDP-glucose => dTDP-4-oxo-6-deoxy-D-glucose. dTDP-glucose <=> dTDP-4-oxo-6-deoxy-D-glucose + H2O (R06513, EC 4.2.1.46). Catalysed by dTDP-glucose 4,6-dehydratase: SLA_2262.
